EMBL GEMs Mycetocola saprophilus NRRL B 24119: Folate Metabolism
Organism: Mycetocola saprophilus NRRL B 24119
13 reactions and 9 genes.
The model file names no subsystems; reactions are grouped by the subsystem or pathway that their identifiers have in BiGG, VMH, KEGG or MetaCyc, so a group may be only a fragment of its pathway.

1. Glycolaldehyde dehydrogenase (GCALDD), EC 1.2.1.21
   Glycolaldehyde + H2O + NAD+ → Glycolate + 2 H+ + NADH  (cytosol)

2. 2-amino-4-hydroxy-6-hydroxymethyldihydropteridine diphosphokinase (HPPK)
   ATP + 2 Amino 4 hydroxy 6 hydroxymethyl 7 8 dihydropteridine → AMP + H+ + 2 Amino 4 hydroxy 6 hydroxymethyl 7 8 dihydropteridine diphosphate  (cytosol)
   Genes: WP_081863951.1

3. Dihydropteroate synthase (FOLD3), EC 2.5.1.15
   4-Aminobenzoate + 2 Amino 4 hydroxy 6 hydroxymethyl 7 8 dihydropteridine diphosphate → Dihydropteroate + Diphosphate  (cytosol)
   Genes: WP_081863951.1 or WP_081863952.1

4. Aminomethyltransferase (FOMETRi), EC 2.1.2.10
   5-Formyltetrahydrofolate + H+ → H2O + 5,10-Methenyltetrahydrofolate  (cytosol)
   Genes: WP_030147596.1

5. Methenyltetrahydrofolate cyclohydrolase (MTHFC), EC 3.5.4.9
   H2O + 5,10-Methenyltetrahydrofolate ⇌ 10-Formyltetrahydrofolate + H+  (cytosol)
   Genes: WP_030148140.1

6. Formyltetrahydrofolate deformylase (FTHFD), EC 3.5.1.10
   10-Formyltetrahydrofolate + H2O → Formate + H+ + 5,6,7,8-Tetrahydrofolate  (cytosol)
   Genes: WP_030148128.1

7. Formate-tetrahydrofolate ligase (FTHFLi), EC 6.3.4.3
   ATP + Formate + 5,6,7,8-Tetrahydrofolate → 10-Formyltetrahydrofolate + ADP + Phosphate  (cytosol)

8. Glycine Cleavage System (GLYCL), EC 2.1.2.10
   Glycine + NAD+ + 5,6,7,8-Tetrahydrofolate → CO2 + 5,10-Methylenetetrahydrofolate + NADH + Ammonium  (cytosol)
   Genes: WP_030147595.1

9. Methylenetetrahydrofolate dehydrogenase (NADP) (MTHFD), EC 1.5.1.5
   5,10-Methylenetetrahydrofolate + NADP+ ⇌ 5,10-Methenyltetrahydrofolate + NADPH  (cytosol)
   Genes: WP_030148140.1

10. Tetrahydrofolate aminomethyltransferase (THFAT), EC 2.1.2.10
   H2O + 5,10-Methenyltetrahydrofolate → 5-Formyltetrahydrofolate + H+  (cytosol)

11. 5 formethyltetrahydrofolate cyclo ligase (FTHFCL), EC 6.3.3.2
   5-Formyltetrahydrofolate + ATP → ADP + 5,10-Methenyltetrahydrofolate + Phosphate  (cytosol)
   Genes: WP_030148285.1

12. Methylenetetrahydrofolate dehydrogenase  NAD (MTHFD2i), EC 1.5.1.15
   5,10-Methylenetetrahydrofolate + NAD+ → 5,10-Methenyltetrahydrofolate + NADH  (cytosol)
   Genes: WP_030148140.1 or WP_081863864.1

13. 5 10 methylenetetrahydrofolatereductase  NADPH (MTHFR3), EC 1.5.1.20
   2 H+ + 5,10-Methylenetetrahydrofolate + NADPH → 5-Methyltetrahydrofolate + NADP+  (cytosol)
   Genes: WP_081864158.1

Genes: WP_081863951.1, WP_081863952.1, WP_030147596.1, WP_030148285.1, WP_030148128.1, WP_030147595.1, WP_030148140.1, WP_081863864.1, WP_081864158.1